Terpenoid backbone biosynthesis - Psychrosphaera ytuae
KEGG pathway psym00900
Organism: Psychrosphaera ytuae (Prokaryotes > Bacteria > other Gammaproteobacteria > Psychrosphaera)
The steps and any description are KEGG's general ones. This genome's genes are matched to them by orthology.
Class: Metabolism > Metabolism of terpenoids and polyketides

Terpenoids, also known as isoprenoids, are a large class of natural products consisting of isoprene (C5) units. There are two biosynthetic pathways, the mevalonate pathway and the non-mevalonate pathway or the MEP/DOXP pathway, for the terpenoid building blocks: isopentenyl diphosphate (IPP) and dimethylallyl diphosphate (DMAPP). The action of prenyltransferases then generates higher-order building blocks: geranyl diphosphate (GPP), farsenyl diphosphate (FPP), and geranylgeranyl diphosphate (GGPP), which are the precursors of monoterpenoids (C10), sesquiterpenoids (C15), and diterpenoids (C20), respectively. Condensation of these building blocks gives rise to the precursors of sterols (C30) and carotenoids (C40). The MEP/DOXP pathway is absent in higher animals and fungi, but in green plants the MEP/DOXP and mevalonate pathways co-exist in separate cellular compartments. The MEP/DOXP pathway, operating in the plastids, is responsible for the formation of essential oil monoterpenes and linalyl acetate, some sesquiterpenes, diterpenes, and carotenoids and phytol. The mevalonate pathway, operating in the cytosol, gives rise to triterpenes, sterols, and most sesquiterpenes.

## C5 isoprenoid biosynthesis, non-mevalonate pathway (module M00096, partly present)
1. D-Glyceraldehyde 3-phosphate + Pyruvate <=> 1-Deoxy-D-xylulose 5-phosphate. Pyruvate + D-Glyceraldehyde 3-phosphate <=> 1-Deoxy-D-xylulose 5-phosphate + CO2 (R05636, EC 2.2.1.7). Catalysed by 1-deoxy-D-xylulose-5-phosphate synthase: dxs (J1N51_05010).
2. 1-Deoxy-D-xylulose 5-phosphate => 2-C-Methyl-D-erythritol 4-phosphate. 2-C-Methyl-D-erythritol 4-phosphate + NADP+ <=> 1-Deoxy-D-xylulose 5-phosphate + NADPH + H+ (R05688, EC 1.1.1.267). Catalysed by 1-deoxy-D-xylulose-5-phosphate reductoisomerase: ispC (J1N51_04865).
3. 2-C-Methyl-D-erythritol 4-phosphate => 4-(Cytidine 5'-diphospho)-2-C-methyl-D-erythritol. 2-C-Methyl-D-erythritol 4-phosphate + CTP <=> 4-(Cytidine 5'-diphospho)-2-C-methyl-D-erythritol + Diphosphate (R05633, EC 2.7.7.60). Catalysed by 2-C-methyl-D-erythritol 4-phosphate cytidylyltransferase: ispD (J1N51_07100).
4. 4-(Cytidine 5'-diphospho)-2-C-methyl-D-erythritol => 2-Phospho-4-(cytidine 5'-diphospho)-2-C-methyl-D-erythritol. 4-(Cytidine 5'-diphospho)-2-C-methyl-D-erythritol + ATP <=> 2-Phospho-4-(cytidine 5'-diphospho)-2-C-methyl-D-erythritol + ADP (R05634, EC 2.7.1.148). Catalysed by 4-diphosphocytidyl-2-C-methyl-D-erythritol kinase: ispE (J1N51_02925).
5. 2-Phospho-4-(cytidine 5'-diphospho)-2-C-methyl-D-erythritol => 2-C-Methyl-D-erythritol 2,4-cyclodiphosphate. 2-Phospho-4-(cytidine 5'-diphospho)-2-C-methyl-D-erythritol <=> 2-C-Methyl-D-erythritol 2,4-cyclodiphosphate + CMP (R05637, EC 4.6.1.12). Catalysed by 2-C-methyl-D-erythritol 2,4-cyclodiphosphate synthase: ispF (J1N51_07095).
6. 2-C-Methyl-D-erythritol 2,4-cyclodiphosphate => 1-Hydroxy-2-methyl-2-butenyl 4-diphosphate. 2-C-Methyl-D-erythritol 2,4-cyclodiphosphate + 2 Reduced ferredoxin <=> 1-Hydroxy-2-methyl-2-butenyl 4-diphosphate + H2O + 2 Oxidized ferredoxin (R08689, EC 1.17.7.1). Catalysed by (E)-4-hydroxy-3-methylbut-2-enyl-diphosphate synthase: ispG (J1N51_12435). Alternatively: 1-Hydroxy-2-methyl-2-butenyl 4-diphosphate + H2O + Oxidized flavodoxin <=> 2-C-Methyl-D-erythritol 2,4-cyclodiphosphate + Reduced flavodoxin (R10859, EC 1.17.7.3). Catalysed by (E)-4-hydroxy-3-methylbut-2-enyl-diphosphate synthase: ispG.
7. 1-Hydroxy-2-methyl-2-butenyl 4-diphosphate => Isopentenyl diphosphate. 1-Hydroxy-2-methyl-2-butenyl 4-diphosphate + 2 Reduced ferredoxin + 2 H+ <=> Isopentenyl diphosphate + 2 Oxidized ferredoxin + H2O (R05884, EC 1.17.7.4). Catalysed by 4-hydroxy-3-methylbut-2-en-1-yl diphosphate reductase: ispH (J1N51_04565).
8. Isopentenyl diphosphate <=> Dimethylallyl diphosphate. Reaction R01123. No gene is listed for this step.

## C10-C20 isoprenoid biosynthesis, bacteria (module M00364, partly present)
1. Dimethylallyl diphosphate + Isopentenyl diphosphate => Geranyl diphosphate. Dimethylallyl diphosphate + Isopentenyl diphosphate <=> Diphosphate + Geranyl diphosphate (R01658, EC 2.5.1.1). Catalysed by farnesyl diphosphate synthase: ispA (J1N51_05005).
2. Geranyl diphosphate + Isopentenyl diphosphate => trans,trans-Farnesyl diphosphate. Geranyl diphosphate + Isopentenyl diphosphate <=> Diphosphate + trans,trans-Farnesyl diphosphate (R02003, EC 2.5.1.10). Catalysed by farnesyl diphosphate synthase: ispA.
3. trans,trans-Farnesyl diphosphate + Isopentenyl diphosphate => Geranylgeranyl diphosphate. Reaction R02061. No gene is listed for this step.

## Further reactions
* Acetyl-CoA <=> Acetoacetyl-CoA. 2 Acetyl-CoA <=> CoA + Acetoacetyl-CoA (R00238, EC 2.3.1.9). Catalysed by acetyl-CoA C-acetyltransferase: J1N51_14705.
* trans-Anhydromevalonate 5-phosphate => Isopentenyl phosphate. trans-Anhydromevalonate 5-phosphate <=> Isopentenyl phosphate + CO2 (R12895, EC 4.1.1.126). Catalysed by flavin prenyltransferase: J1N51_07000.
* 1-Hydroxy-2-methyl-2-butenyl 4-diphosphate => Dimethylallyl diphosphate. Dimethylallyl diphosphate + 2 Oxidized ferredoxin + H2O <=> 1-Hydroxy-2-methyl-2-butenyl 4-diphosphate + 2 Reduced ferredoxin + 2 H+ (R08210, EC 1.17.7.4). Catalysed by 4-hydroxy-3-methylbut-2-en-1-yl diphosphate reductase: ispH.
* trans,trans-Farnesyl diphosphate => di-trans,poly-cis-Undecaprenyl diphosphate. trans,trans-Farnesyl diphosphate + 8 Isopentenyl diphosphate <=> di-trans,poly-cis-Undecaprenyl diphosphate + 8 Diphosphate (R06447, EC 2.5.1.31). Catalysed by undecaprenyl diphosphate synthase: J1N51_04875.
* trans,trans-Farnesyl diphosphate => all-trans-Octaprenyl diphosphate. trans,trans-Farnesyl diphosphate + 5 Isopentenyl diphosphate <=> all-trans-Octaprenyl diphosphate + 5 Diphosphate (R09248, EC 2.5.1.90). Catalysed by octaprenyl-diphosphate synthase: ispB (J1N51_06815).
